Pyrimidine metabolism in Sanguibacter marinus DSM 19083
Subsystem of EMBL GEMs Sanguibacter marinus DSM 19083, a genome-scale metabolic model of Sanguibacter marinus DSM 19083. It holds 3 reactions and 3 genes.
The model file names no subsystems; reactions are grouped by the subsystem or pathway that their identifiers have in BiGG, VMH, KEGG or MetaCyc, so a group may be only a fragment of its pathway.

- CTP + H+ + H2O -> Ammonium + UTP in the cytosol. DCTP deaminase (EC 3.5.4.13), encoded by WP_093378518.1.
- Cytidine + ITP -> CMP + H+ + IDP in the cytosol. ITP:cytidine 5'-phosphotransferase (EC 2.7.1.48), encoded by WP_093377365.1.
- ITP + Uridine -> H+ + IDP + UMP in the cytosol. Uridine kinase (ITP:Uridine) (EC 2.7.1.48), encoded by WP_093376125.1 or WP_093377365.1.

Genes: WP_093378518.1, WP_093377365.1, WP_093376125.1